Organism: Paenibacillus piri. Proteins placed by automatic annotation (unreviewed entries).

Member: glycine hydroxymethyltransferase (EC 2.1.2.1). Genes: glyA (E1757_26895, A0A4R5KGT9)
  (6R)-5,10-methylene-5,6,7,8-tetrahydrofolate + glycine + H2O = (6S)-5,6,7,8-tetrahydrofolate + L-serine [RHEA:15481]
Member: methylenetetrahydrofolate dehydrogenase (NADP(+)) (EC 1.5.1.5); methenyltetrahydrofolate cyclohydrolase (EC 3.5.4.9). Genes: folD (E1757_05995, A0A4V2ZU30)
  (6R)-5,10-methylene-5,6,7,8-tetrahydrofolate + NADP(+) = (6R)-5,10-methenyltetrahydrofolate + NADPH [RHEA:22812]
  (6R)-5,10-methenyltetrahydrofolate + H2O = (6R)-10-formyltetrahydrofolate + H(+) [RHEA:23700]
Member: methenyltetrahydrofolate cyclohydrolase (EC 3.5.4.9); methylenetetrahydrofolate dehydrogenase (NADP(+)) (EC 1.5.1.5). Genes: folD (E1757_05115, A0A4V6PIK0)
  (6R)-5,10-methenyltetrahydrofolate + H2O = (6R)-10-formyltetrahydrofolate + H(+) [RHEA:23700]
  (6R)-5,10-methylene-5,6,7,8-tetrahydrofolate + NADP(+) = (6R)-5,10-methenyltetrahydrofolate + NADPH [RHEA:22812]
Other members. Genes: E1757_12580 (A0A4R5KRR3)

Pathway: tetrahydrofolate interconversion (one-carbon metabolism) in Paenibacillus piri.
